# Xylene degradation - Labrys sp. KNU-23
KEGG pathway lne00622
Organism: Labrys sp. KNU-23 (Prokaryotes > Bacteria > Alphaproteobacteria > Labrys)
The steps and any description are KEGG's general ones. This genome's genes are matched to them by orthology.
Class: Metabolism > Xenobiotics biodegradation and metabolism

## Benzoate degradation, benzoate => catechol / methylbenzoate => methylcatechol (module M00551, complete in this genome)
(1) Benzoate => (1R,6S)-1,6-Dihydroxycyclohexa-2,4-diene-1-carboxylate. Benzoate + NADH + H+ + Oxygen <=> (1R,6S)-1,6-Dihydroxycyclohexa-2,4-diene-1-carboxylate + NAD+ (R05621, EC 1.14.12.10). Catalysed by benzoate/toluate 1,2-dioxygenase subunit alpha: FZC33_07210; benzoate/toluate 1,2-dioxygenase subunit beta: benB (FZC33_07205); benzoate/toluate 1,2-dioxygenase reductase component: FZC33_07200.
(2) (1R,6S)-1,6-Dihydroxycyclohexa-2,4-diene-1-carboxylate => Catechol. (1R,6S)-1,6-Dihydroxycyclohexa-2,4-diene-1-carboxylate + NAD+ <=> Catechol + NADH + CO2 + H+ (R00813, EC 1.3.1.25). Catalysed by dihydroxycyclohexadiene carboxylate dehydrogenase: FZC33_07195.
(3) New starting compound: Toluate => cis-1,2-Dihydroxy-4-methylcyclohexa-3,5-diene-1-carboxylate. Toluate + Oxygen + NADH + H+ <=> cis-1,2-Dihydroxy-4-methylcyclohexa-3,5-diene-1-carboxylate + NAD+ (R05290, EC 1.14.12.-). Catalysed by benzoate/toluate 1,2-dioxygenase subunit alpha: FZC33_07210; benzoate/toluate 1,2-dioxygenase subunit beta: benB; benzoate/toluate 1,2-dioxygenase reductase component: FZC33_07200.
(4) cis-1,2-Dihydroxy-4-methylcyclohexa-3,5-diene-1-carboxylate => 4-Methylcatechol. cis-1,2-Dihydroxy-4-methylcyclohexa-3,5-diene-1-carboxylate + NAD+ <=> 4-Methylcatechol + CO2 + NADH + H+ (R05292, EC 1.3.1.67). Catalysed by dihydroxycyclohexadiene carboxylate dehydrogenase: FZC33_07195.
(5) New starting compound: o-Toluate => 1,2-Dihydroxy-6-methylcyclohexa-3,5-dienecarboxylate. o-Toluate + Oxygen + NADH + H+ <=> 1,2-Dihydroxy-6-methylcyclohexa-3,5-dienecarboxylate + NAD+ (R05428, EC 1.14.12.-). Catalysed by benzoate/toluate 1,2-dioxygenase subunit alpha: FZC33_07210; benzoate/toluate 1,2-dioxygenase subunit beta: benB; benzoate/toluate 1,2-dioxygenase reductase component: FZC33_07200.
(6) 1,2-Dihydroxy-6-methylcyclohexa-3,5-dienecarboxylate => 2,3-Dihydroxytoluene. 1,2-Dihydroxy-6-methylcyclohexa-3,5-dienecarboxylate + NAD+ <=> 2,3-Dihydroxytoluene + NADH + CO2 + H+ (R05314, EC 1.3.1.68). Catalysed by dihydroxycyclohexadiene carboxylate dehydrogenase: FZC33_07195.
(7) New starting compound: m-Methylbenzoate => 1,6-Dihydroxy-5-methylcyclohexa-2,4-dienecarboxylate. m-Methylbenzoate + NADH + Oxygen + H+ <=> 1,6-Dihydroxy-5-methylcyclohexa-2,4-dienecarboxylate + NAD+ (R05665, EC 1.14.12.-). Catalysed by benzoate/toluate 1,2-dioxygenase subunit alpha: FZC33_07210; benzoate/toluate 1,2-dioxygenase subunit beta: benB; benzoate/toluate 1,2-dioxygenase reductase component: FZC33_07200.
(8) 1,6-Dihydroxy-5-methylcyclohexa-2,4-dienecarboxylate => 2,3-Dihydroxytoluene. 1,6-Dihydroxy-5-methylcyclohexa-2,4-dienecarboxylate + NAD+ <=> 2,3-Dihydroxytoluene + CO2 + NADH + H+ (R05309, EC 1.3.1.-). Catalysed by dihydroxycyclohexadiene carboxylate dehydrogenase: FZC33_07195.

## Further reactions
2-Hydroxy-2,4-pentadienoate => 4-Hydroxy-2-oxopentanoate. 2-Hydroxy-2,4-pentadienoate + H2O <=> 4-Hydroxy-2-oxopentanoate (R02601, EC 4.2.1.80). Catalysed by 2-keto-4-pentenoate hydratase: FZC33_19105.
4-Methylcatechol => 2-Hydroxy-5-methyl-cis,cis-muconic semialdehyde. 4-Methylcatechol + Oxygen <=> 2-Hydroxy-5-methyl-cis,cis-muconic semialdehyde (R05295, EC 1.13.11.2). Catalysed by catechol 2,3-dioxygenase: FZC33_24695.
2-Hydroxy-5-methyl-cis,cis-muconate <=> 2-Oxo-5-methyl-cis-muconate (R05389, EC 5.3.2.6). Catalysed by 4-oxalocrotonate tautomerase: FZC33_13030, FZC33_12210, FZC33_26225, FZC33_04625.
Toluate => cis-1,2-Dihydroxy-4-methylcyclohexa-3,5-diene-1-carboxylate. Toluate + Oxygen + NADPH + H+ <=> cis-1,2-Dihydroxy-4-methylcyclohexa-3,5-diene-1-carboxylate + NADP+ (R05291, EC 1.14.12.-). Catalysed by benzoate/toluate 1,2-dioxygenase subunit alpha: FZC33_07210; benzoate/toluate 1,2-dioxygenase subunit beta: benB; benzoate/toluate 1,2-dioxygenase reductase component: FZC33_07200.
cis-1,2-Dihydroxy-4-methylcyclohexa-3,5-diene-1-carboxylate => 4-Methylcatechol. cis-1,2-Dihydroxy-4-methylcyclohexa-3,5-diene-1-carboxylate + NADP+ <=> 4-Methylcatechol + CO2 + NADPH + H+ (R05293, EC 1.3.1.67). Catalysed by dihydroxycyclohexadiene carboxylate dehydrogenase: FZC33_07195.
2,3-Dihydroxytoluene => 2-Hydroxy-6-keto-2,4-heptadienoate. 2,3-Dihydroxytoluene + Oxygen <=> 2-Hydroxy-6-keto-2,4-heptadienoate (R04089, EC 1.13.11.2). Catalysed by catechol 2,3-dioxygenase: FZC33_24695.

## Modules complete in this genome
Benzoate degradation, benzoate => catechol / methylbenzoate => methylcatechol (M00551)
